A KEGG organism pathway
Organism: Komagataeibacter europaeus (Prokaryotes > Bacteria > Alphaproteobacteria > Komagataeibacter)
Genes are placed on KEGG's reference pathway by orthology. The organism may not use every step.
Only part of this genome's gene assignments is listed here.

Reaction sequence 1:
(1) 3-Phospho-D-glycerate => 3-Phosphonooxypyruvate. 3-Phospho-D-glycerate + NAD+ <=> 3-Phosphonooxypyruvate + NADH + H+ (R01513, EC 1.1.1.95). Catalysed by D-3-phosphoglycerate dehydrogenase / 2-oxoglutarate reductase: serA (S101446_00923).
(2) 3-Phosphonooxypyruvate => O-Phospho-L-serine. O-Phospho-L-serine + 2-Oxoglutarate <=> 3-Phosphonooxypyruvate + L-Glutamate (R04173, EC 2.6.1.52). Catalysed by phosphoserine aminotransferase: serC (S101446_02830).
(3) O-Phospho-L-serine => L-Serine. O-Phospho-L-serine + H2O <=> L-Serine + Orthophosphate (R00582, EC 3.1.3.3). Catalysed by phosphoserine phosphatase: serB (S101446_02213).

Further reactions:
* Glycine => L-Serine. 5,10-Methylenetetrahydrofolate + Glycine + H2O <=> Tetrahydrofolate + L-Serine (R00945, EC 2.1.2.1). Catalysed by glycine hydroxymethyltransferase: glyA (S101446_00991).
* D-Glycerate => 2-Phospho-D-glycerate. D-Glycerate + ATP <=> 2-Phospho-D-glycerate + ADP (R08572, EC 2.7.1.165). Catalysed by glycerate 2-kinase: S101446_02803.
* 2-Phospho-D-glycerate <=> Phosphoenolpyruvate. 2-Phospho-D-glycerate <=> Phosphoenolpyruvate + H2O (R00658, EC 4.2.1.11). Catalysed by enolase 1/2/3: S101446_00974, S101446_03100.
* Phosphoenolpyruvate => Oxaloacetate. Orthophosphate + Oxaloacetate <=> H2O + Phosphoenolpyruvate + CO2 (R00345, EC 4.1.1.31). Catalysed by phosphoenolpyruvate carboxylase: S101446_01349.
* Acetate <=> Acetyl phosphate. ATP + Acetate <=> ADP + Acetyl phosphate (R00315, EC 2.7.2.1). Catalysed by acetate kinase: S101446_02247.
* Glycerone phosphate <=> D-Fructose 1,6-bisphosphate. D-Fructose 1,6-bisphosphate <=> Glycerone phosphate + D-Glyceraldehyde 3-phosphate (R01068, EC 4.1.2.13). Catalysed by fructose-bisphosphate aldolase, class I: aldO (S101446_00550), S101446_00741; fructose-bisphosphate aldolase, class II: fbaA (S101446_00378).
* D-Fructose 1,6-bisphosphate => D-Fructose 6-phosphate. D-Fructose 1,6-bisphosphate + H2O <=> D-Fructose 6-phosphate + Orthophosphate (R00762, EC 3.1.3.11). Catalysed by fructose-1,6-bisphosphatase II / sedoheptulose-1,7-bisphosphatase: S101446_00377.
* L-Serine => 5,10-Methylenetetrahydromethanopterin. L-Serine + 5,6,7,8-Tetrahydromethanopterin <=> 5,10-Methylenetetrahydromethanopterin + Glycine + H2O (R09099, EC 2.1.2.1). Catalysed by glycine hydroxymethyltransferase: glyA.
* 2-Phospho-D-glycerate <=> 3-Phospho-D-glycerate (R01518, EC 5.4.2.12). Catalysed by 2,3-bisphosphoglycerate-independent phosphoglycerate mutase: gpmI (S101446_01470).
* Methylamine => Formaldehyde. Methylamine + H2O + 2 Amicyanin <=> Formaldehyde + Ammonia + 2 Reduced amicyanin + 2 H+ (R00606, EC 1.4.9.1). Catalysed by methylamine dehydrogenase light chain: mauA (S101446_00288), S101446_00301, S101446_00310; methylamine dehydrogenase heavy chain: mauB (S101446_00287), S101446_00300, S101446_00313.
* Formaldehyde => Formate. Formaldehyde + NAD+ + H2O <=> Formate + NADH + H+ (R00604, EC 1.2.1.46). Catalysed by glutathione-independent formaldehyde dehydrogenase: fdhA (S101446_00707).
* S-(Hydroxymethyl)glutathione => S-Formylglutathione. S-(Hydroxymethyl)glutathione + NAD+ <=> S-Formylglutathione + NADH + H+ (R06983, EC 1.1.1.284). Catalysed by S-(hydroxymethyl)glutathione dehydrogenase / alcohol dehydrogenase: adhP (S101446_01056), frmA (S101446_03508).
* S-Formylglutathione => Formate. S-Formylglutathione + H2O <=> Formate + Glutathione (R00527, EC 3.1.2.12). Catalysed by S-formylglutathione hydrolase: frmB (S101446_01055), S101446_03510.
* Methylamine => N-Methyl-L-glutamate. Methylamine + L-Glutamate <=> Ammonia + N-Methyl-L-glutamate (R01586, EC 2.1.1.21). Catalysed by methylamine---glutamate N-methyltransferase subunit A: purF (S101446_00795); methylamine---glutamate N-methyltransferase subunit B: fwdC (S101446_00796); methylamine---glutamate N-methyltransferase subunit C: gltB (S101446_00797).
* N-Methyl-L-glutamate => Formaldehyde. N-Methyl-L-glutamate + Acceptor + H2O <=> L-Glutamate + Formaldehyde + Reduced acceptor (R00609, EC 1.5.99.5). Catalysed by methylglutamate dehydrogenase subunit A: soxB (S101446_00792); methylglutamate dehydrogenase subunit B: soxD (S101446_00791); methylglutamate dehydrogenase subunit C: soxA (S101446_00790); methylglutamate dehydrogenase subunit D: soxG (S101446_00789).
* Trimethylamine => Trimethylamine N-oxide. Trimethylamine + NADPH + H+ + Oxygen <=> Trimethylamine N-oxide + NADP+ + H2O (R05623, EC 1.14.13.148). Catalysed by trimethylamine monooxygenase: S101446_00773.
* Trimethylamine N-oxide => Dimethylamine. Trimethylamine N-oxide <=> Dimethylamine + Formaldehyde (R02512, EC 4.1.2.32). Catalysed by trimethylamine-oxide aldolase: gcvT (S101446_00772).

Name of this pathway: Methane metabolism - Komagataeibacter europaeus
KEGG pathway keu00680
Class: Metabolism > Energy metabolism

Methane is metabolized principally by methanotrophs and methanogens in the global carbon cycle. Methanotrophs consume methane as the only source of carbon, while methanogens produce methane as a metabolic byproduct. Methylotrophs, which are microorganisms that can obtain energy for growth by oxidizing one-carbon compounds, such as methanol and methane, are situated between methanotrophs and methanogens. Methanogens can obtain energy for growth by converting a limited number of substrates to methane under anaerobic conditions. Three types of methanogenic pathways are known: CO2 to methane, methanol to methane, and acetate to methane. Methanogens use 2-mercaptoethanesulfonate (CoM; coenzyme M) as the terminal methyl carrier in methanogenesis and have four enzymes for CoM biosynthesis. Coenzyme B-Coenzyme M heterodisulfide reductase (Hdr), requiring for the final reaction steps of methanogenic pathway, is divided into two types: cytoplasmic HdrABC in most methanogens and membrane-bound HdrED in Methanosarcina species. In methanotrophs and methyltrophs methane is oxidized to form formaldehyde, which is at the diverging point for further oxidation to CO2 for energy source and assimilation for biosynthesis. There are three pathways that convert formaldehyde to C2 or C3 compounds: serine pathway, ribulose monophosphate pathway, and xylulose monophosphate pathway. The first two pathways are found in prokaryotes and the third is found in yeast. As a special case of methylotrophs, various amines can be used as carbon sources in trimethylamine metabolism.

Modules complete in this genome:
* Serine biosynthesis, glycerate-3P => serine (M00020)
